A KEGG organism pathway
Organism: Methylomonas rapida (Prokaryotes > Bacteria > other Gammaproteobacteria > Methylomonas)
Derived from the reference map by orthology, which does not show that the pathway is active here.
Only part of this genome's gene assignments is listed here.

[Reactions]
- 1-Hydroxymethylnaphthalene => 1-Naphthaldehyde. 1-Hydroxymethylnaphthalene + NAD+ <=> 1-Naphthaldehyde + NADH + H+ (R06917, EC 1.1.1.1). Catalysed by alcohol dehydrogenase, propanol-preferring: NM686_012235.
- (2-Naphthyl)methanol => 2-Naphthaldehyde. (2-Naphthyl)methanol + NAD+ <=> 2-Naphthaldehyde + NADH + H+ (R06927, EC 1.1.1.1). Catalysed by alcohol dehydrogenase, propanol-preferring: NM686_012235.

The pathway described above: Naphthalene degradation - Methylomonas rapida
KEGG pathway mrp00626
Class: Metabolism > Xenobiotics biodegradation and metabolism
